Fatty acid biosynthesis in Kroppenstedtia pulmonis

Class: Lipid metabolism. Proteins placed by automatic annotation (unreviewed entries).

Member: enoyl-[acyl-carrier-protein] reductase (NADH) (EC 1.3.1.9); trans-2-enoyl-CoA reductase (NAD(+)) (EC 1.3.1.44). Genes: fabV (GXN76_00270, A0A7D4BHN8)
  a 2,3-saturated acyl-[ACP] + NAD(+) = a (2E)-enoyl-[ACP] + NADH + H(+) [RHEA:10240]
  a 2,3-saturated acyl-CoA + NAD(+) = a (2E)-enoyl-CoA + NADH + H(+) [RHEA:18177]
Member: beta-ketoacyl-[acyl-carrier-protein] synthase III (EC 2.3.1.180); branched-chain beta-ketoacyl-[acyl-carrier-protein] synthase (EC 2.3.1.300). Genes: fabH (GXN76_01440, A0A7D4BG40), fabH (GXN76_09300, A0A7D4CG31)
  malonyl-[ACP] + acetyl-CoA + H(+) = 3-oxobutanoyl-[ACP] + CO2 + CoA [RHEA:12080]
  2-methylpropanoyl-CoA + malonyl-[ACP] + H(+) = 4-methyl-3-oxopentanoyl-[ACP] + CO2 + CoA [RHEA:42268]
  3-methylbutanoyl-CoA + malonyl-[ACP] + H(+) = 5-methyl-3-oxohexanoyl-[ACP] + CO2 + CoA [RHEA:42272]
  (2S)-2-methylbutanoyl-CoA + malonyl-[ACP] + H(+) = (4S)-4-methyl-3-oxohexanoyl-[ACP] + CO2 + CoA [RHEA:42276]
Member: 3-oxoacyl-[acyl-carrier-protein] reductase (EC 1.1.1.100). Genes: fabG (GXN76_09290, A0A7D3XS41)
  a (3R)-hydroxyacyl-[ACP] + NADP(+) = a 3-oxoacyl-[ACP] + NADPH + H(+) [RHEA:17397]
Member: beta-ketoacyl-[acyl-carrier-protein] synthase I (EC 2.3.1.41); beta-ketoacyl-[acyl-carrier-protein] synthase II (EC 2.3.1.179). Genes: fabF (GXN76_09280, A0A7D4BQ70)
  a fatty acyl-[ACP] + malonyl-[ACP] + H(+) = a 3-oxoacyl-[ACP] + holo-[ACP] + CO2 [RHEA:22836]
  (9Z)-hexadecenoyl-[ACP] + malonyl-[ACP] + H(+) = 3-oxo-(11Z)-octadecenoyl-[ACP] + holo-[ACP] + CO2 [RHEA:55040]
Other members. Genes: accB (GXN76_06845, A0A7D3XIR5), acpP (GXN76_09285, A0A7D4BFW4)
